Organism: Caenorhabditis elegans

Inferred computationally, by protein orthology, from the curated human pathway; names of forms and residue numbers follow that pathway's proteins.

Steps, following the curated links (steps without a link are placed after those that make their inputs):

1. The exocyst complex binds to RAB3IP in the ciliary targeting complex
Inputs: exocyst complex [cytosol] + RAB8A:GTP:RAB3IP:RAB11A:GTP:RAB11FIP3 dimer:ASAP1 dimer:VxPx-containing ciliary membrane proteins [Golgi-associated vesicle membrane]
Outputs: exocyst complex:RAB8A:GTP:RAB3IP:RAB11:GTP:RAB11FIP3 dimer:ASAP1 dimer:VxPx-containing ciliary membrane proteins [Golgi-associated vesicle membrane]
Where:
  exocyst complex = complex of sec-6, sec-10(2-708), sec-5, exoc-7, sec-3, sec-8, sec-15, exoc-8
  RAB8A:GTP:RAB3IP:RAB11A:GTP:RAB11FIP3 dimer:ASAP1 dimer:VxPx-containing ciliary membrane proteins = complex of RAB8A:GTP, RAB11A:GTP:RAB11FIP3 dimer:ASAP1 dimer:VxPx-containing ciliary membrane proteins, rabi-1
  RAB8A:GTP = complex of GTP, rab-8
  RAB11A:GTP:RAB11FIP3 dimer:ASAP1 dimer:VxPx-containing ciliary membrane proteins = complex of PKD2, RHO, PKD1, 2xCNGA2:CNGA4:CNGB1, RAB11A:GTP, ASAP1 dimer, RAB11FIP3 dimer
  PKD2, RHO, PKD1, 2xCNGA2:CNGA4:CNGB1 = any of CNG tetramer, pkd-2
  CNG tetramer = complex of 2 CNGA2 (tax-4), tax-2, Homologues of CNGA4
  Homologues of CNGA4 = any of cng-1, che-6, CNGA4 (tax-4), cng-3, cng-2
  RAB11A:GTP = complex of RAB11A (rab-11.1), GTP
  ASAP1 dimer = complex of 2 Ghost homologue of ASAP1
  RAB11FIP3 dimer = complex of 2 rfip-1
  exocyst complex:RAB8A:GTP:RAB3IP:RAB11:GTP:RAB11FIP3 dimer:ASAP1 dimer:VxPx-containing ciliary membrane proteins = complex of exocyst complex, RAB8A:GTP:RAB3IP:RAB11A:GTP:RAB11FIP3 dimer:ASAP1 dimer:VxPx-containing ciliary membrane proteins
PMID: 22433857, 16155582, 22420621, 15158452, 21565611, 19297529, 21550243, 23567335
Followed by: step 2

2. VxPx-containing ciliary membrane proteins translocate to the ciliary membrane
Inputs: exocyst complex:RAB8A:GTP:RAB3IP:RAB11:GTP:RAB11FIP3 dimer:ASAP1 dimer:VxPx-containing ciliary membrane proteins [Golgi-associated vesicle membrane]
Outputs: VxPx-containing ciliary membrane proteins [ciliary membrane]
Where:
  VxPx-containing ciliary membrane proteins = any of CNG tetramer, pkd-2
PMID: 19454479, 23351793, 22983554, 24296415

3. GBF1 stimulates nucleotide exchange on ARF4
Inputs: ARF4:GDP + GTP
Outputs: GDP + ARF4:GTP
Compartment: cytosol
Enzyme or catalyst: gbf-1 [Golgi membrane], guanyl-nucleotide exchange factor activity
Where:
  ARF4:GDP = complex of GDP, arf-5
  arf-5: with N-myristoylglycine at 2
  ARF4:GTP = complex of GTP, arf-5
PMID: 17956946, 23567335, 22389062

Members (21): arf-5, che-6, cng-1, cng-2, cng-3, exoc-7, exoc-8, gbf-1, pkd-2, rab-11.1, rab-8, rabi-1, rfip-1, sec-10, sec-15, sec-3, sec-5, sec-6, sec-8, tax-2, tax-4

Pathway: VxPx cargo-targeting to cilium
Reactome R-CEL-5620916; GO: cilium assembly (GO:0060271)

Parent pathway: Cargo trafficking to the periciliary membrane

PMID: 16782012, 21775626, 23945166, 19153612, 23567335, 16537653